Riboflavin metabolism - Vibrio navarrensis
KEGG pathway vnv00740
Organism: Vibrio navarrensis (Prokaryotes > Bacteria > other Gammaproteobacteria > Vibrio)
Projected from a reference pathway through KEGG orthologs, so not all of it need apply to this organism.
Only part of this genome's gene assignments is listed here.
Class: Metabolism > Metabolism of cofactors and vitamins

Riboflavin biosynthesis, plants and bacteria, GTP => riboflavin/FMN/FAD (module M00125, complete in this genome)
Step 1: GTP => 2,5-Diamino-6-(5-phospho-D-ribosylamino)pyrimidin-4(3H)-one. Reaction R00425.
Step 2: 2,5-Diamino-6-(5-phospho-D-ribosylamino)pyrimidin-4(3H)-one => 5-Amino-6-(5'-phosphoribosylamino)uracil. 2,5-Diamino-6-(5-phospho-D-ribosylamino)pyrimidin-4(3H)-one + H2O <=> 5-Amino-6-(5'-phosphoribosylamino)uracil + Ammonia (R03459, EC 3.5.4.26). Catalysed by diaminohydroxyphosphoribosylaminopyrimidine deaminase / 5-amino-6-(5-phosphoribosylamino)uracil reductase: ribD (IF132_11920).
Step 3: 5-Amino-6-(5'-phosphoribosylamino)uracil => 5-Amino-6-(5'-phospho-D-ribitylamino)uracil. 5-Amino-6-(5'-phospho-D-ribitylamino)uracil + NADP+ <=> 5-Amino-6-(5'-phosphoribosylamino)uracil + NADPH + H+ (R03458, EC 1.1.1.193). Catalysed by diaminohydroxyphosphoribosylaminopyrimidine deaminase / 5-amino-6-(5-phosphoribosylamino)uracil reductase: ribD.
Step 4: 5-Amino-6-(5'-phospho-D-ribitylamino)uracil => 5-Amino-6-(1-D-ribitylamino)uracil. 5-Amino-6-(5'-phospho-D-ribitylamino)uracil + H2O <=> 5-Amino-6-(1-D-ribitylamino)uracil + Orthophosphate (R07280, EC 3.1.3.104). Catalysed by FMN hydrolase / 5-amino-6-(5-phospho-D-ribitylamino)uracil phosphatase: yigB (IF132_15785).
Step 5: New starting compound: D-Ribulose 5-phosphate => L-3,4-Dihydroxybutan-2-one 4-phosphate. Reaction R07281.
Step 6: 5-Amino-6-(1-D-ribitylamino)uracil + L-3,4-Dihydroxybutan-2-one 4-phosphate => 6,7-Dimethyl-8-(D-ribityl)lumazine. 5-Amino-6-(1-D-ribitylamino)uracil + L-3,4-Dihydroxybutan-2-one 4-phosphate <=> 6,7-Dimethyl-8-(D-ribityl)lumazine + 2 H2O + Orthophosphate (R04457, EC 2.5.1.78). Catalysed by 6,7-dimethyl-8-ribityllumazine synthase: ribE (IF132_11905).
Step 7: 6,7-Dimethyl-8-(D-ribityl)lumazine => Riboflavin. Reaction R00066.
Step 8: Riboflavin => FMN. ATP + Riboflavin <=> ADP + FMN (R00549, EC 2.7.1.26). Catalysed by riboflavin kinase / FMN adenylyltransferase: ribF (IF132_12570).
Step 9: FMN => FAD. ATP + FMN <=> Diphosphate + FAD (R00161, EC 2.7.7.2). Catalysed by riboflavin kinase / FMN adenylyltransferase: ribF.

Further reactions
- FMN => Riboflavin. FMN + H2O <=> Riboflavin + Orthophosphate (R00548, EC 3.1.3.102). Catalysed by FMN hydrolase / 5-amino-6-(5-phospho-D-ribitylamino)uracil phosphatase: yigB.
- Riboflavin => Reduced riboflavin. Reduced riboflavin + NADP+ <=> Riboflavin + NADPH + H+ (R05707, EC 1.5.1.41). Catalysed by NAD(P)H-flavin reductase: fre (IF132_15670).
- FMN => Reduced FMN. Reduced FMN + NAD+ <=> FMN + NADH + H+ (R05705, EC 1.5.1.41). Catalysed by NAD(P)H-flavin reductase: fre.
- FMN => Reduced FMN. Reduced FMN + NADP+ <=> FMN + NADPH + H+ (R05706, EC 1.5.1.38). Catalysed by FMN reductase: ssuE (IF132_13335).
- Riboflavin => Reduced riboflavin. Reduced riboflavin + NAD+ <=> Riboflavin + NADH + H+ (R09750, EC 1.5.1.41). Catalysed by NAD(P)H-flavin reductase: fre.
- Dimethylallyl diphosphate => Dimethylallyl phosphate. Dimethylallyl diphosphate + H2O <=> Dimethylallyl phosphate + Orthophosphate (R12896, EC 3.6.1.-). Catalysed by ADP-ribose diphosphatase: nudF (IF132_13055).

Modules complete in this genome
- Riboflavin biosynthesis, plants and bacteria, GTP => riboflavin/FMN/FAD (M00125)
